Metabolic network seed_Opt224308_1 of Bacillus subtilis (strain 168): one group of reactions.

- protoheme ferro-lyase (protoporphyrin-forming) (rxn00224): Protoporphyrin + Fe(2+) <=> heme b + 2 H(+) [cytoplasm]. Genes: peg.1013
- S-Adenosyl-L-methionine:uroporphyrin-III C-methyltransferase (rxn02056): siroheme + 2 H(+) <=> Fe(2+) + sirohydrochlorin [cytoplasm]. Genes: peg.1564

Group: Lyases: other lyases (EC 4.99)
